Transport, Outer Membrane in Spiroplasma poulsonii MSRO
Subsystem of EMBL GEMs Spiroplasma poulsonii MSRO, a genome-scale metabolic model of Spiroplasma poulsonii MSRO. It holds 6 reactions.
The model file names no subsystems; reactions are grouped by the subsystem or pathway that their identifiers have in BiGG, VMH, KEGG or MetaCyc, so a group may be only a fragment of its pathway.

1. 4-hydroxybenzaldehyde transport via diffusion (extracellular to periplasm)
   4-Hydroxybenzaldehyde [extracellular space] <=> 4-Hydroxybenzaldehyde [periplasm]

2. 4-Hydroxybenzoate transport (extracellular)
   4-Hydroxybenzoate [extracellular space] <=> 4-Hydroxybenzoate [periplasm]

3. Benzaldehyde transport via diffusion (Extra-organism to periplasm)
   Benzaldehyde [periplasm] <=> Benzaldehyde [extracellular space]

4. CHOLS LPAREN ex RPAREN
   Choline sulfate [extracellular space] <=> Choline sulfate [periplasm]

5. Fe-enterobactin transport via ton system (extracellular)
   Fe-enterobactin [extracellular space] + H+ [periplasm] => H+ [cytosol] + Fe-enterobactin [periplasm]

6. Salmochelin S4 Fe III transport via ton system extracellular
   H+ [periplasm] + Salmochelin-S4-Fe-III [extracellular space] => H+ [cytosol] + Salmochelin-S4-Fe-III [periplasm]